Organism: Saccharomyces cerevisiae S288C
Source: YeastCyc 27.5
This pathway was predicted computationally in this organism.

Reaction steps:
1. D-ribose + glycine => norfuraneol + 2 H2O + glycine (spontaneous)
2. norfuraneol + acetaldehyde => (2E)-2-ethylidene-4-hydroxy-5-methyl-3(2H)-furanone + H2O (spontaneous)
3. (2E)-2-ethylidene-4-hydroxy-5-methyl-3(2H)-furanone + NADPH + H+ => homofuraneol + NADP+ (EC 1.3.1.105)
   enzyme: (2E)-2-ethylidene-4-hydroxy-5-methyl-3(2H)-furanone reductase, encoded by YNL134C; evidence: experimental, PMID 27865643

Genes (1): YNL134C

Pathway name: homofuraneol biosynthesis

Identifier: PWY-7910
Pathway class: Aroma Compound Biosynthesis
Evidence: computational
